# Ascorbate and aldarate metabolism - Erysipelothrix amsterdamensis
KEGG pathway eams00053
Organism: Erysipelothrix amsterdamensis (Prokaryotes > Bacteria > other Bacillota > Erysipelothrix)
Genes are placed on KEGG's reference pathway by orthology. The organism may not use every step.
Only part of this genome's gene assignments is listed here.
Class: Metabolism > Carbohydrate metabolism

Reactions:
Ascorbate => L-Ascorbate 6-phosphate. Protein N(pi)-phospho-L-histidine + Ascorbate <=> Protein histidine + L-Ascorbate 6-phosphate (R07671, EC 2.7.1.194). Catalysed by ascorbate PTS system EIIC component: ulaA (ERYAMS_00787).
L-Xylulose 5-phosphate => L-Ribulose 5-phosphate. L-Ribulose 5-phosphate <=> L-Xylulose 5-phosphate (R03244, EC 5.1.3.22). Catalysed by L-ribulose-5-phosphate 3-epimerase: ulaE (ERYAMS_00790).
